Tricarboxylic acid cycle in Marinomonas hwangdonensis

Class: Carbohydrate metabolism. Proteins placed by automatic annotation (unreviewed entries).

Sub-pathway: succinate from succinyl-CoA (ligase route)
Step 1 of 1: succinate--CoA ligase (ADP-forming) (EC 6.2.1.5); succinate--CoA ligase (GDP-forming) (EC 6.2.1.4). Genes: sucD (EBI00_08735, A0A3M8Q4I7), sucC (EBI00_08730, A0A3M8Q4K2)
  succinate + ATP + CoA = succinyl-CoA + ADP + phosphate [RHEA:17661]
  GTP + succinate + CoA = succinyl-CoA + GDP + phosphate [RHEA:22120]

Sub-pathway: fumarate from succinate (eukaryal route)
Step 1 of 1: succinate dehydrogenase (EC 1.3.5.1). Genes: EBI00_08705 (A0A3M8Q5W3)
  a quinone + succinate = fumarate + a quinol [RHEA:40523]

Sub-pathway: (S)-malate from fumarate
Step 1 of 1: fumarate hydratase (EC 4.2.1.2). Genes: fumC (EBI00_05655, A0A3M8Q5H3)
  (S)-malate = fumarate + H2O [RHEA:12460]

Sub-pathway: oxaloacetate from (S)-malate (quinone route)
Step 1 of 1: malate dehydrogenase (quinone) (EC 1.1.5.4). Genes: mqo (EBI00_06170, A0A3M8Q5U8)
  (S)-malate + a quinone = a quinol + oxaloacetate [RHEA:46012]

Sub-pathway: isocitrate from oxaloacetate
Step 1 of 2: citrate synthase (unknown stereospecificity) (EC 2.3.3.16); citrate (Si)-synthase (EC 2.3.3.1). Genes: gltA (EBI00_08690, A0A3M8Q4H3)
  oxaloacetate + acetyl-CoA + H2O = citrate + CoA + H(+) [RHEA:16845]
Step 1 of 2: citrate synthase (unknown stereospecificity) (EC 2.3.3.16); citrate (Si)-synthase (EC 2.3.3.1); 2-methylcitrate synthase (EC 2.3.3.5). Genes: EBI00_09865 (A0A3M8Q5R8)
  oxaloacetate + acetyl-CoA + H2O = citrate + CoA + H(+) [RHEA:16845]
  propanoyl-CoA + oxaloacetate + H2O = (2S,3S)-2-methylcitrate + CoA + H(+) [RHEA:23780]
Step 2 of 2: aconitate hydratase (EC 4.2.1.3). Genes: acnA (EBI00_02580, A0A3M8QAB4)
  citrate = D-threo-isocitrate [RHEA:10336]

Not placed at a step:
Other members. Genes: sdhD (EBI00_08700, A0A3M8Q7P6)
